Organism: Thermocaproicibacter melissae MDTJ8, genome GCF_024498295.1 (Clostridia); 2 of 11 orthologous groups of one pathway present.

- GntF, Gluconate kinase (COG1070; EC 2.7.1.12): NOG13_RS00690 (WP_283110404.1, 504 aa)
  D-gluconate + ATP = 6-phospho-D-gluconate + ADP + H(+)
- GarK, Glycerate 2-kinase (COG1929; EC 2.7.1.165): NOG13_RS09060 (WP_283110221.1, 377 aa)
  (R)-glycerate + ATP = (2R)-2-phosphoglycerate + ADP + H(+)
Not found in this genome: Gdh (COG1063), Gld (COG2303), Gnl (COG3386), GntK (COG3265), Gad (COG4948), CutA (COG1529), CutB (COG1319), CutC (COG2080), GckA (COG2379)

Pathway or system: Non-phosphorylated Entner-Doudoroff pathway.
